(3S)-linalool biosynthesis

Organism: Sorghum bicolor
Source: SorghumBicolorCyc table of 20230103 (computationally predicted pathway/genome database)

Identifier: PWY-7141
Synonyms: (S)-linalool biosynthesis; S-(+)-linalool biosynthesis
Pathway class: Aroma Compound Biosynthesis; Linalool Biosynthesis
Linked pathways: prenyl diphosphate -> mevalonate pathway I
Expected taxonomic range: Eukaryota
Expected taxonomic range: Eukaryota
References: PMID 15031409, 17440821, 15668008, 21488169, 11848932, 7864636, 20675444

Summary (from the reference record of this pathway):
General Background Linalool (3,7-dimethyl-1,6-octadien-3-ol), also spelt linaloöl) is an acyclic monoterpene alcohol with a pleasant fragrance associated with a diverse array of plants [PMID 7522061]. It is found in lavender, bergamot, jasmine, basil, rosemary, sage, star-anise, cinnamon, clove, nutmeg, coriander, cardamom, ginger, black pepper and mandarin, and is one of the three terpene compounds principally responsible for Muscat aroma. Linalool is a primary compound in floral scent research. Both enantiomeric forms, (3R)-linalool and (3S)-linalool, occur in nature. Linalool is involved as an attractant in plant interactions with pollinators, herbivores and parasitoids. It has also been shown to be induced by artificial wounding and by jasmonic acid [PMID 17440821]. The de novo synthesis of linalool has been demonstrated in floral tissues [PMID 17440821], barks and roots. Junipers, dicots and monocots emit linalool along with other monoterpenoids. Even though fungi typically do not produce monoterpenes, the de novo synthesis of linalool was demonstrate in some fungi, including the wine yeast strain, Saccharomyces cerevisiae M522, in the absence of grape derived precursors [PMID 15668008]. Recently, it has been demonstrated that linalool is a potent precursor for an advanced biofuel. It can be chemically converted to 1-methyl-cyclopent-2-enol and isobutylene. Dehydration of the alcohol gives rise to methylcyclopentadiene dimers which can be converted into a high density fuel [PMID 21488169]. About this Pathway This pathway naturally occurs in the plant Clarkia breweri, which produces a variety of terpenoids, with (3S)-linalool being a predominant one. GPP synthase (GPPS) catalyzes the synthesis of the C10 monoterpene geranyl diphosphate (GPP) from the C5 compounds isopentenyl diphosphate and dimethylallyl diphosphate [PMID 11848932]. A cDNA encoding the small subunit of the enzyme was isolated from Clarkia breweri and shown to have 45% amino acid sequence identity to the Mentha x piperita GPPS small subunit (GPPS.SSU) [PMID 15031409]. When the Clarkia breweri small subunit was coexpressed with the large subunit of GPPS from Mentha x piperita, it demonstrated geranyl diphosphate synthase activity in vitro [PMID 15031409]. The gene encoding the large subunit of the enzyme has not yet been isolated from Clarkia breweri. (3S)-linalool is produced in a single step from geranylpyrophosphate (GPP) by the monomeric enzyme EC 4.2.3.25, S-linalool synthase (LIS) [PMID 7864636]. LIS activity is detected only in floral tissues of the plant. The pathway was engineered in Saccharomyces cerevisiae to promote the production of (3S)-linalool for commercial purposes. The HMG genes were mutated in Saccharomyces cerevisiae to increase flux through the mevalonate pathway, giving rise to a higher yield of the precursor geranyl diphosphate. The Clarkia breweri Lis gene was simultaneously introduced to produce (S)-linalool synthase which led to enhanced synthesis of (3S)-linalool in yeast [PMID 20675444].

Reactions in order:
1. prenyl diphosphate + 3-methylbut-3-en-1-yl diphosphate => geranyl diphosphate + diphosphate (EC 2.5.1.1; GPPSYN-RXN)
   enzyme: geranyl diphosphate synthase, encoded by Sobic.002G353300
2. geranyl diphosphate + H2O => (3S)-linalool + diphosphate (EC 4.2.3.25; 4.2.3.25-RXN)
   enzyme: (3S)-linalool synthase, encoded by Sobic.004G019550, Sobic.004G019100, Sobic.004G019300, Sobic.004G019000, Sobic.004G019400, Sobic.004G018900

Genes (7): Sobic.002G353300, Sobic.004G019550, Sobic.004G019100, Sobic.004G019300, Sobic.004G019000, Sobic.004G019400, Sobic.004G018900
